Cellular respiration > oxidative phosphorylation > ATP synthase complex
Manihot esculenta, MapMan bin assignment (MapMan store resource 540)

Identifier: 2.4.6
Parent bin: Cellular respiration > oxidative phosphorylation
Child terms with annotated genes: Cellular respiration > oxidative phosphorylation > ATP synthase complex > membrane MF0 subcomplex (18); Cellular respiration > oxidative phosphorylation > ATP synthase complex > peripheral MF1 subcomplex (9); Cellular respiration > oxidative phosphorylation > ATP synthase complex > assembly (3); Cellular respiration > oxidative phosphorylation > ATP synthase complex > regulation (2)

Cellular respiration > oxidative phosphorylation > ATP synthase complex > membrane MF0 subcomplex (18):
yp_009709929.1 manes.11g132700 LOC110611985 yp_009709923.1 LOC110628718 LOC122723576 LOC110606590 LOC110612952 manes.s046300 yp_009709922.1 LOC110625314 LOC110618316 LOC110602945 LOC110603071 LOC110627180 manes.s091000 LOC110618638 yp_009709936.1

Cellular respiration > oxidative phosphorylation > ATP synthase complex > peripheral MF1 subcomplex (9):
- LOC110600275 (ATP synthase subunit beta, mitochondrial)
- LOC110602738 (ATP synthase subunit delta', mitochondrial)
- LOC110605630 (ATP synthase subunit delta', mitochondrial)
- LOC110615692 (ATP synthase subunit delta', mitochondrial)
- LOC110617342 (ATP synthase subunit beta, mitochondrial)
- LOC110618328 (ATP synthase subunit gamma, mitochondrial)
- LOC110625361 (ATP synthase subunit O, mitochondrial)
- LOC122723623 (ATP synthase subunit epsilon, mitochondrial)
- yp_009709932.1

Cellular respiration > oxidative phosphorylation > ATP synthase complex > assembly (3):
- LOC110605533 (ATP synthase mitochondrial F1 complex assembly factor 1)
- LOC110600843 (ATP synthase mitochondrial F1 complex assembly factor 2)
- LOC110625938 (uncharacterized LOC110625938)

Cellular respiration > oxidative phosphorylation > ATP synthase complex > regulation (2):
LOC110624402, LOC110618650
